Vesicle trafficking > Golgi-ER retrograde trafficking > vesicle tethering > COG tethering complex > component COG3
Solanum lycopersicum, MapMan bin assignment (PLAZA 5.0)

Identifier: 22.2.3.1.3
Parent bin: Vesicle trafficking > Golgi-ER retrograde trafficking > vesicle tethering > COG tethering complex

Genes assigned to this bin (3):
- Solyc07g017530.4
- LOC101251770 (conserved oligomeric Golgi complex subunit 3)
- Solyc07g017520.4
